MapMan bin: RNA processing > RNA surveillance > exosome complex > associated co-factor activities > poly(A) RNA polymerase (TRF4)
Species: Marchantia polymorpha
Database: MapMan bin assignment (PLAZA 5.0)
Identifier: 16.4.1.2.5
Parent bin: RNA processing > RNA surveillance > exosome complex > associated co-factor activities

Genes assigned to this bin (2):
- Mapoly0006s0037
- Mapoly0145s0022
